starch biosynthesis

Organism: Oryza meridionalis
Source: OmeridionalisCyc enzyme list, placed on PMN pathways by enzyme name (computationally predicted pathway/genome database)

Reaction steps:
1. β-D-fructofuranose 6-phosphate <=> α-D-glucose 6-phosphate (EC 5.3.1.9; PGLUCISOM-RXN)
   enzyme: glucose-6-phosphate isomerase, encoded by OMERI06G11480, OMERI06G24040, OMERI03G33150, OMERI09G10340
2. D-glucopyranose 6-phosphate <=> α-D-glucopyranose 1-phosphate (EC 5.4.2.2; PHOSPHOGLUCMUT-RXN)
   enzyme: phosphoglucomutase, encoded by OMERI06G16280, OMERI07G10090, OMERI03G28380, OMERI10G03690
3. H+ + α-D-glucopyranose 1-phosphate + ATP => ADP-α-D-glucose + diphosphate (EC 2.7.7.27; GLUC1PADENYLTRANS-RXN)
   enzyme: glucose-1-phosphate adenylyltransferase, encoded by OMERI05G23130, OMERI01G21840, OMERI07G06990, OMERI03G29830, OMERI09G03640
4. ADP-α-D-glucose + a (1→4)-α-D-glucan => ADP + a (1→4)-α-D-glucan (EC 2.4.1.21; GLYCOGENSYN-RXN)
   enzyme: glycogen synthase, encoded by OMERI06G04610, OMERI06G09850, OMERI07G06910, OMERI01G26630, OMERI08G05080, OMERI01G26980, OMERI04G07060, OMERI04G21470, OMERI04G21490, OMERI02G34570
5. a (1→4)-α-D-glucan => a (1,6)-α-D-glucosyl-(1,4)-α-glucan (EC 2.4.1.18; RXN-14371)
   enzyme: 1,4-alpha-glucan branching enzyme, encoded by OMERI06G27930, OMERI02G18870, OMERI04G10300
6. n (1,6)-α-D-glucosyl-(1,4)-α-glucan + n H2O => n maltooligosaccharide + n (1,6)-α-D-glucosyl-(1,4)-α-glucan (EC 3.2.1.68; RXN-14380)
   enzyme: Isoamylase, encoded by OMERI03G06420, OMERI01G19300, OMERI02G01830
7. n (1,6)-α-D-glucosyl-(1,4)-α-glucan => n amylopectin (RXN-14374; location: chloroplast stroma)
   no enzyme is linked to this step in the database
8. ADP-α-D-glucose + n (1→4)-α-D-glucan => ADP + n α-amylose (EC 2.4.1.242; RXN-14378)
   no enzyme is linked to this step in the database
   follows step 4
9. n α-amylose => n amylopectin (EC 2.4.1.18; RXN-14372)
   no enzyme is linked to this step in the database
10. n amylopectin + α-amylose => n starch (RXN-14373)
   no enzyme is linked to this step in the database
   follows step 8, 7

Genes (29): OMERI06G11480, OMERI06G24040, OMERI03G33150, OMERI09G10340, OMERI06G16280, OMERI07G10090, OMERI03G28380, OMERI10G03690, OMERI05G23130, OMERI01G21840, OMERI07G06990, OMERI03G29830, OMERI09G03640, OMERI06G04610, OMERI06G09850, OMERI07G06910, OMERI01G26630, OMERI08G05080, OMERI01G26980, OMERI04G07060, OMERI04G21470, OMERI04G21490, OMERI02G34570, OMERI06G27930, OMERI02G18870, OMERI04G10300, OMERI03G06420, OMERI01G19300, OMERI02G01830

Identifier: PWY-622
Pathway class: Glycogen and Starch Biosynthesis
Part of: superpathway of sucrose and starch metabolism I (non-photosynthetic tissue)
Linked pathways: 3-phospho-D-glycerate -> Calvin-Benson-Bassham cycle; β-D-fructofuranose 6-phosphate -> Calvin-Benson-Bassham cycle; starch -> starch degradation II
Expected taxonomic range: Rhodophyta; Cyanobacteriota; Viridiplantae
Evidence in the reference record: experimental
References: PMID 10929100, 18400487, 23393426, 18815382, 11208806, 21185717, 12239416

Summary (from the reference record of this pathway):
General Background Glycogen and starch, megadalton-sized glucose polymers, are the major reservoir of readily available energy and carbon compounds in most living organisms, ranging from archaea, eubacteria and yeasts, up to higher eukaryotes including plants and animals. Only parasites seem to lack enzymes for the metabolism of these compounds [PMID 12175798]. The linkages between the glucose units in glycogen are comprised of approximately 90% α-1,4 linkages, with the remainder being α-1,6 branch glucosyl linkages. The average chain length is about 12 to 14 glucose units. T he structure of starch in higher plants differs from that of glycogen in animals and bacteria in that amylopectin, a major component of starch, has a highly organized structure designated as tandem-cluster structure, in which the structural unit clusters are tandem-linked to form amylopectin molecules. The tandem-cluster structure of amylopectin is considered to be synthesized by concerted reactions catalyzed by three classes of enzymes, i.e. starch synthase, starch branching enzyme and starch debranching enzyme, each of which is composed of multiple isozymes having different contribution to the cluster structure. In contrast, it is generally accepted that glycogen can be synthesized by a single form of glycogen synthase and glycogen branching enzyme in animals and bacteria. Glycogen and starch synthases are classified in two large and distinct famillies: the mammalian and yeast enzymes utilize UDP-α-D-glucose as the glucosyl group donor (see glycogen biosynthesis), while bacterial and plant enzymes prefer ADP-α-D-glucose (see glycogen biosynthesis I (from ADP-D-Glucose) and starch biosynthesis). It has been reported that cyanobacteria synthesize glycogen while red algae produce floridean-starch with structure that is intermediate between starch and glycogen, and that green algae accumulate amylopectin-like polysaccharides. However, some cyanobacteria have distinct α-polyglucans (which were designated as semi-amylopectin), making them a transition point between glycogen and starch biosynthesis [PMID 15695453]. About This Pathway Starch is an α-glucan. Its counter part in animals is glycogen. There are two types of starch: amylose and amylopectin. Amylose contains up to several thousand α-glucosyl units linked almost exclusively in α(1->4) linkage with very few branches of α(1->6) linkage. Amylose accounts for 30% of starch. Amylopectin, on the other hand is a much more branched molecule and contains up to several million glucosyl residues. Amylopectin accounts for 70% of starch. Starch is synthesized in plastids, including chloroplasts in photosynthetic tissues and amyloplasts in non-photosynthetic tissues such as seeds, roots, and tubers. Starch synthesized in chloroplasts of photosynthetic tissues is degraded to hexoses during the dark period. The derived hexoses are exported to the cytosol and used in sucrose synthesis. But the majority of hexoses derived from starch degradation are converted to triose phosphate which is then transported to the cytosol for sucrose synthesis. Sucrose can be readily transported to non-photosynthetic tissues to support plant growth or for starch synthesis in amyloplasts. The starch biosynthesis pathway depicted here includes both chloroplast and amyloplast pathways. The starting point for chloroplast pathway is fructose-6-phosphate, a product of photosynthetic carbon fixation. The starting point for amyloplast pathway is glucose-1-phosphate, a product of sucrose degradation. Studies from potato, pea, and maize indicate that glucose-6-phosphate, in addition to glucose-1-phosphate, can be imported into the amyloplast and can serve as the starting point for starch biosynthesis [PMID 10929100].
